Entner-Doudoroff pathway in Aeromonas molluscorum 848

Class: Carbohydrate metabolism. Proteins placed by automatic annotation (unreviewed entries).

Member: phosphogluconate dehydratase (EC 4.2.1.12). Genes: edd (G113_00450, R1HFA8)
  6-phospho-D-gluconate = 2-dehydro-3-deoxy-6-phospho-D-gluconate + H2O [RHEA:17277]
